# Chromatin organisation > DNA methylation > RNA-independent DNA methylation > BRAT1-BRP1 anti-silencing regulator complex > component BRP1

Organism: Cardamine hirsuta
Source: MapMan bin assignment (PLAZA 5.0)

Genes assigned to this bin (1):
- CARHR090100

Identifier: 12.5.2.6.2
Parent bin: Chromatin organisation > DNA methylation > RNA-independent DNA methylation > BRAT1-BRP1 anti-silencing regulator complex
